MapMan bin: Coenzyme metabolism > chlorophyll metabolism > chlorophyll catabolism > PAO-phyllobilin pathway > pheophytin pheophorbide hydrolase (PPH)
Species: Magnolia biondii
Database: MapMan bin assignment (PLAZA 5.0)
Identifier: 7.13.2.5.2
Parent bin: Coenzyme metabolism > chlorophyll metabolism > chlorophyll catabolism > PAO-phyllobilin pathway

Genes assigned to this bin (1):
- MBI13_g36813_MAGBIO
